Urochloa humidicola (part 15 of 16)

AA5
  UROHUM1_LOCUS68272 [CAN6240019.1]
  UROHUM1_LOCUS187995 [CAN6362392.1]
  UROHUM1_LOCUS90520 (fragment) [CAN6262923.1]
  UROHUM1_LOCUS90521 [CAN6262924.1]
  UROHUM1_LOCUS128160 [CAN6301496.1]
  UROHUM1_LOCUS63839 (fragment) [CAN6235511.1]
  UROHUM1_LOCUS200265 [CAN6374312.1]
  UROHUM1_LOCUS146826 [CAN6320613.1]
  UROHUM1_LOCUS139676 [CAN6313351.1]
  UROHUM1_LOCUS158067 [CAN6332119.1]
  UROHUM1_LOCUS63840 (fragment) [CAN6235512.1]
  UROHUM1_LOCUS103420 (fragment) [CAN6276183.1]
  UROHUM1_LOCUS217652 [CAN6391762.1]
  UROHUM1_LOCUS122557 [CAN6295704.1]
  UROHUM1_LOCUS103419 (fragment) [CAN6276182.1]
  UROHUM1_LOCUS195503 [CAN6369732.1]
  UROHUM1_LOCUS231860 [CAN6406338.1]
  UROHUM1_LOCUS238053 [CAN6412692.1]
  UROHUM1_LOCUS184752 [CAN6359195.1]
  UROHUM1_LOCUS175847 [CAN6350226.1]
  UROHUM1_LOCUS251202 [CAN6426028.1]
  UROHUM1_LOCUS133711 [CAN6307225.1]
  UROHUM1_LOCUS257400 [CAN6432307.1]
  UROHUM1_LOCUS203478 [CAN6377443.1]
  UROHUM1_LOCUS116909 [CAN6289979.1]
  UROHUM1_LOCUS171648 [CAN6345892.1]
  UROHUM1_LOCUS128161 (fragment) [CAN6301497.1]
  UROHUM1_LOCUS179990 [CAN6354402.1]
  UROHUM1_LOCUS192372 [CAN6366659.1]
  UROHUM1_LOCUS206804 [CAN6380718.1]
  UROHUM1_LOCUS68273 (fragment) [CAN6240020.1]
  UROHUM1_LOCUS111935 [CAN6284861.1]
  UROHUM1_LOCUS153346 [CAN6327314.1]
  UROHUM1_LOCUS204465 [CAN6378426.1]
  UROHUM1_LOCUS139675 [CAN6313350.1]
  UROHUM1_LOCUS57181 (fragment) [CAN6228698.1]
  UROHUM1_LOCUS77117 (fragment) [CAN6249228.1]
  UROHUM1_LOCUS122556 [CAN6295703.1]
  UROHUM1_LOCUS57180 (fragment) [CAN6228697.1]
  UROHUM1_LOCUS244405 [CAN6419157.1]
  UROHUM1_LOCUS162783 [CAN6336835.1]
  UROHUM1_LOCUS95895 [CAN6268407.1]
  UROHUM1_LOCUS146828 [CAN6320615.1]
  UROHUM1_LOCUS77116 [CAN6249227.1]
  UROHUM1_LOCUS111936 [CAN6284862.1]
  UROHUM1_LOCUS224860 [CAN6399123.1]
  UROHUM1_LOCUS83421 (fragment) [CAN6255692.1]
  UROHUM1_LOCUS95894 [CAN6268406.1]
  UROHUM1_LOCUS116908 (fragment) [CAN6289978.1]
  UROHUM1_LOCUS189836 [CAN6364214.1]
  UROHUM1_LOCUS157998 [CAN6332049.1]
  UROHUM1_LOCUS210403 [CAN6384403.1]
  UROHUM1_LOCUS83420 [CAN6255691.1]
AA6
  UROHUM1_LOCUS26284 [CAN6197256.1]
  UROHUM1_LOCUS209633 [CAN6383592.1]
  UROHUM1_LOCUS253745 [CAN6428615.1]
  UROHUM1_LOCUS176163 [CAN6350547.1]
  UROHUM1_LOCUS180354 [CAN6354772.1]
  UROHUM1_LOCUS115094 [CAN6288138.1]
  UROHUM1_LOCUS50649 [CAN6222121.1]
  UROHUM1_LOCUS144623 [CAN6318363.1]
  UROHUM1_LOCUS185125 [CAN6359577.1]
  UROHUM1_LOCUS51238 [CAN6222692.1]
  UROHUM1_LOCUS42232 [CAN6213505.1]
  UROHUM1_LOCUS217054 [CAN6391164.1]
  UROHUM1_LOCUS157689 [CAN6331739.1]
  UROHUM1_LOCUS172019 [CAN6346285.1]
  UROHUM1_LOCUS3273 [CAN6165548.1]
  UROHUM1_LOCUS259325 [CAN6434288.1]
  UROHUM1_LOCUS153718 [CAN6327706.1]
  UROHUM1_LOCUS42234 [CAN6213507.1]
  UROHUM1_LOCUS233657 [CAN6408206.1]
  UROHUM1_LOCUS9028 [CAN6171356.1]
  UROHUM1_LOCUS150031 [CAN6323910.1]
  UROHUM1_LOCUS250499 [CAN6425316.1]
  UROHUM1_LOCUS38423 [CAN6209652.1]
  UROHUM1_LOCUS221139 [CAN6395367.1]
  UROHUM1_LOCUS231142 [CAN6405572.1]
  UROHUM1_LOCUS256737 [CAN6431640.1]
  UROHUM1_LOCUS167340 [CAN6341495.1]
  UROHUM1_LOCUS51237 [CAN6222691.1]
  UROHUM1_LOCUS32203 [CAN6203374.1]
  UROHUM1_LOCUS126034 [CAN6299322.1]
  UROHUM1_LOCUS131632 [CAN6305097.1]
  UROHUM1_LOCUS18071 [CAN6180587.1]
  UROHUM1_LOCUS18070 [CAN6180586.1]
  UROHUM1_LOCUS38426 (fragment) [CAN6209655.1]
  UROHUM1_LOCUS42233 [CAN6213506.1]
  UROHUM1_LOCUS9029 [CAN6171357.1]
  UROHUM1_LOCUS158447 [CAN6332506.1]
  UROHUM1_LOCUS247597 [CAN6422401.1]
  UROHUM1_LOCUS41592 [CAN6212851.1]
  UROHUM1_LOCUS26286 [CAN6197258.1]
  UROHUM1_LOCUS240613 [CAN6415279.1]
  UROHUM1_LOCUS243719 [CAN6418449.1]
  UROHUM1_LOCUS26285 [CAN6197257.1]
  UROHUM1_LOCUS137424 [CAN6311033.1]
  UROHUM1_LOCUS3274 [CAN6165550.1]
  UROHUM1_LOCUS120336 [CAN6293456.1]
  UROHUM1_LOCUS213566 [CAN6387628.1]
  UROHUM1_LOCUS8167 [CAN6170510.1]
  UROHUM1_LOCUS237365 [CAN6411974.1]
  UROHUM1_LOCUS110446 [CAN6283332.1]
  UROHUM1_LOCUS25660 [CAN6196621.1]
  UROHUM1_LOCUS9030 [CAN6171358.1]
  UROHUM1_LOCUS32205 (fragment) [CAN6203376.1]
  UROHUM1_LOCUS224169 [CAN6398398.1]
AAnc
  UROHUM1_LOCUS96354 [CAN6268895.1]
  UROHUM1_LOCUS208895 [CAN6382824.1]
  UROHUM1_LOCUS45162 [CAN6216524.1]
  UROHUM1_LOCUS77592 [CAN6249733.1]
  UROHUM1_LOCUS237192 [CAN6411796.1]
  UROHUM1_LOCUS50761 [CAN6222232.1]
  UROHUM1_LOCUS143155 [CAN6316883.1]
  UROHUM1_LOCUS52782 [CAN6224246.1]
  UROHUM1_LOCUS91003 [CAN6263412.1]
  UROHUM1_LOCUS36222 [CAN6207438.1]
  UROHUM1_LOCUS125570 [CAN6298846.1]
  UROHUM1_LOCUS209441 [CAN6383393.1]
  UROHUM1_LOCUS83898 [CAN6256181.1]
  UROHUM1_LOCUS167461 [CAN6341616.1]
  UROHUM1_LOCUS19575 [CAN6182086.1]
  UROHUM1_LOCUS11731 [CAN6174109.1]
  UROHUM1_LOCUS39295 [CAN6210532.1]
  UROHUM1_LOCUS73179 [CAN6245156.1]
  UROHUM1_LOCUS256112 [CAN6431007.1]
  UROHUM1_LOCUS14652 [CAN6177100.1]
  UROHUM1_LOCUS15317 [CAN6177779.1]
  UROHUM1_LOCUS39294 [CAN6210531.1]
  UROHUM1_LOCUS50759 [CAN6222230.1]
  UROHUM1_LOCUS87465 [CAN6259791.1]
  UROHUM1_LOCUS136938 [CAN6310527.1]
  UROHUM1_LOCUS23847 [CAN6194773.1]
  UROHUM1_LOCUS243563 [CAN6418288.1]
  UROHUM1_LOCUS1406 [CAN6163675.1]
  UROHUM1_LOCUS176256 [CAN6350641.1]
  UROHUM1_LOCUS250347 [CAN6425156.1]
  UROHUM1_LOCUS223484 [CAN6397690.1]
  UROHUM1_LOCUS23213 [CAN6193485.1]
  UROHUM1_LOCUS7304 [CAN6169637.1]
  UROHUM1_LOCUS172137 [CAN6346411.1]
  UROHUM1_LOCUS185231 [CAN6359686.1]
  UROHUM1_LOCUS755 [CAN6163027.1]
  UROHUM1_LOCUS35713 [CAN6206923.1]
  UROHUM1_LOCUS249854 [CAN6424656.1]
  UROHUM1_LOCUS30155 [CAN6201302.1]
  UROHUM1_LOCUS49545 [CAN6221016.1]
  UROHUM1_LOCUS216908 [CAN6391018.1]
  UROHUM1_LOCUS224003 [CAN6398226.1]
  UROHUM1_LOCUS230971 [CAN6405393.1]
  UROHUM1_LOCUS80193 [CAN6252384.1]
  UROHUM1_LOCUS11733 [CAN6174111.1]
  UROHUM1_LOCUS243069 [CAN6417768.1]
  UROHUM1_LOCUS68714 [CAN6240486.1]
  UROHUM1_LOCUS24755 [CAN6195706.1]
  UROHUM1_LOCUS256595 [CAN6431495.1]
  UROHUM1_LOCUS44562 [CAN6215923.1]
  UROHUM1_LOCUS33107 [CAN6204287.1]
  UROHUM1_LOCUS29635 [CAN6200768.1]
  UROHUM1_LOCUS46069 [CAN6217441.1]
  UROHUM1_LOCUS46070 [CAN6217442.1]
CBM13+CBM13
  UROHUM1_LOCUS178087 [CAN6352485.1]
CBM18+CBM18
  UROHUM1_LOCUS154328 [CAN6328332.1]
  UROHUM1_LOCUS206240 [CAN6380155.1]
CBM18+CBM18+CBM18
  UROHUM1_LOCUS191794 [CAN6366094.1]
  UROHUM1_LOCUS200950 [CAN6374975.1]
  UROHUM1_LOCUS199607 [CAN6373655.1]
  UROHUM1_LOCUS194982 [CAN6369194.1]
  UROHUM1_LOCUS55278 [CAN6226787.1]
  UROHUM1_LOCUS208214 [CAN6382099.1]
CBM18+CBM18+CBM18+CBM18
  UROHUM1_LOCUS212569 [CAN6386634.1]
  UROHUM1_LOCUS173397 [CAN6347711.1]
  UROHUM1_LOCUS212568 [CAN6386633.1]
  UROHUM1_LOCUS53981 [CAN6225455.1]
CBM18+CBM18+GH19
  UROHUM1_LOCUS163612 [CAN6337668.1]
  UROHUM1_LOCUS176685 [CAN6351079.1]
  UROHUM1_LOCUS163615 [CAN6337671.1]
CBM18+GH19
  UROHUM1_LOCUS203404 [CAN6377369.1]
  UROHUM1_LOCUS19128 [CAN6181622.1]
  UROHUM1_LOCUS57154 [CAN6228671.1]
  UROHUM1_LOCUS11300 [CAN6173662.1]
  UROHUM1_LOCUS106789 [CAN6279579.1]
  UROHUM1_LOCUS22828 [CAN6192378.1]
  UROHUM1_LOCUS87306 [CAN6259636.1]
  UROHUM1_LOCUS185745 [CAN6360199.1]
  UROHUM1_LOCUS83390 [CAN6255660.1]
  UROHUM1_LOCUS83393 [CAN6255663.1]
  UROHUM1_LOCUS68241 [CAN6239984.1]
  UROHUM1_LOCUS57155 [CAN6228672.1]
  UROHUM1_LOCUS67295 [CAN6239016.1]
  UROHUM1_LOCUS63807 [CAN6235478.1]
  UROHUM1_LOCUS90493 [CAN6262895.1]
  UROHUM1_LOCUS90495 [CAN6262897.1]
  UROHUM1_LOCUS176687 [CAN6351081.1]
  UROHUM1_LOCUS60784 [CAN6232381.1]
  UROHUM1_LOCUS154331 [CAN6328335.1]
  UROHUM1_LOCUS77091 [CAN6249201.1]
  UROHUM1_LOCUS94114 [CAN6266573.1]
  UROHUM1_LOCUS103390 [CAN6276151.1]
  UROHUM1_LOCUS57153 [CAN6228670.1]
  UROHUM1_LOCUS208121 [CAN6382007.1]
  UROHUM1_LOCUS186404 [CAN6360843.1]
  UROHUM1_LOCUS168609 [CAN6342772.1]
  UROHUM1_LOCUS68238 [CAN6239981.1]
  UROHUM1_LOCUS66859 [CAN6238580.1]
  UROHUM1_LOCUS180839 [CAN6355257.1]
  UROHUM1_LOCUS83388 [CAN6255658.1]
  UROHUM1_LOCUS159101 [CAN6333161.1]
  UROHUM1_LOCUS163617 [CAN6337673.1]
  UROHUM1_LOCUS106341 [CAN6279130.1]
  UROHUM1_LOCUS73070 [CAN6245044.1]
  UROHUM1_LOCUS90491 [CAN6262893.1]
  UROHUM1_LOCUS90490 [CAN6262892.1]
  UROHUM1_LOCUS103391 [CAN6276152.1]
  UROHUM1_LOCUS95867 [CAN6268373.1]
  UROHUM1_LOCUS172625 [CAN6346922.1]
  UROHUM1_LOCUS19129 [CAN6181623.1]
  UROHUM1_LOCUS103385 [CAN6276146.1]
  UROHUM1_LOCUS22829 [CAN6192381.1]
  UROHUM1_LOCUS35414 [CAN6206622.1]
  UROHUM1_LOCUS95860 [CAN6268367.1]
  UROHUM1_LOCUS63813 [CAN6235484.1]
  UROHUM1_LOCUS103387 [CAN6276148.1]
  UROHUM1_LOCUS100717 [CAN6273401.1]
  UROHUM1_LOCUS77086 [CAN6249196.1]
  UROHUM1_LOCUS29320 [CAN6200452.1]
  UROHUM1_LOCUS57149 [CAN6228667.1]
  UROHUM1_LOCUS57156 [CAN6228673.1]
  UROHUM1_LOCUS77087 [CAN6249197.1]
  UROHUM1_LOCUS103389 [CAN6276150.1]
  UROHUM1_LOCUS77089 [CAN6249199.1]
  UROHUM1_LOCUS80048 [CAN6252240.1]
  UROHUM1_LOCUS103393 [CAN6276154.1]
  UROHUM1_LOCUS392 (fragment) [CAN6162649.1]
  UROHUM1_LOCUS35415 [CAN6206623.1]
  UROHUM1_LOCUS376 [CAN6162633.1]
  UROHUM1_LOCUS83391 [CAN6255661.1]
  UROHUM1_LOCUS90494 [CAN6262896.1]
  UROHUM1_LOCUS63815 [CAN6235486.1]
  UROHUM1_LOCUS95864 [CAN6268370.1]
  UROHUM1_LOCUS83394 [CAN6255664.1]
  UROHUM1_LOCUS90488 [CAN6262890.1]
  UROHUM1_LOCUS19131 [CAN6181625.1]
  UROHUM1_LOCUS68245 [CAN6239988.1]
  UROHUM1_LOCUS68244 [CAN6239987.1]
  UROHUM1_LOCUS11312 [CAN6173676.1]
  UROHUM1_LOCUS63811 [CAN6235482.1]
  UROHUM1_LOCUS77090 [CAN6249200.1]
  UROHUM1_LOCUS77085 [CAN6249195.1]
  UROHUM1_LOCUS52339 [CAN6223797.1]
  UROHUM1_LOCUS203408 (fragment) [CAN6377372.1]
  UROHUM1_LOCUS103281 [CAN6276039.1]
  UROHUM1_LOCUS63812 [CAN6235483.1]
  UROHUM1_LOCUS44211 [CAN6215560.1]
  UROHUM1_LOCUS63809 [CAN6235480.1]
  UROHUM1_LOCUS90492 [CAN6262894.1]
  UROHUM1_LOCUS63707 [CAN6235377.1]
  UROHUM1_LOCUS206100 [CAN6380020.1]
  UROHUM1_LOCUS44209 [CAN6215558.1]
  UROHUM1_LOCUS83395 [CAN6255665.1]
  UROHUM1_LOCUS95865 [CAN6268371.1]
  UROHUM1_LOCUS68243 [CAN6239986.1]
  UROHUM1_LOCUS167947 [CAN6342101.1]
  UROHUM1_LOCUS83392 [CAN6255662.1]
  UROHUM1_LOCUS95866 [CAN6268372.1]
  UROHUM1_LOCUS173290 [CAN6347600.1]
  UROHUM1_LOCUS378 [CAN6162635.1]
  UROHUM1_LOCUS11313 [CAN6173677.1]
  UROHUM1_LOCUS77088 [CAN6249198.1]
CBM20
  UROHUM1_LOCUS163396 [CAN6337450.1]
  UROHUM1_LOCUS81715 [CAN6253944.1]
  UROHUM1_LOCUS256350 [CAN6431243.1]
  UROHUM1_LOCUS243301 [CAN6418013.1]
  UROHUM1_LOCUS227032 [CAN6401354.1]
  UROHUM1_LOCUS248362 [CAN6423156.1]
  UROHUM1_LOCUS216666 [CAN6390775.1]
  UROHUM1_LOCUS236918 [CAN6411519.1]
  UROHUM1_LOCUS70913 [CAN6242823.1]
  UROHUM1_LOCUS176457 [CAN6350846.1]
  UROHUM1_LOCUS223726 [CAN6397940.1]
  UROHUM1_LOCUS185466 [CAN6359920.1]
  UROHUM1_LOCUS158824 [CAN6332884.1]
  UROHUM1_LOCUS167685 [CAN6341836.1]
  UROHUM1_LOCUS65255 [CAN6236949.1]
  UROHUM1_LOCUS172356 [CAN6346647.1]
  UROHUM1_LOCUS230698 [CAN6405112.1]
  UROHUM1_LOCUS250089 [CAN6424894.1]
  UROHUM1_LOCUS154057 [CAN6328055.1]
  UROHUM1_LOCUS75346 (fragment) [CAN6247396.1]
  UROHUM1_LOCUS235006 [CAN6409565.1]
  UROHUM1_LOCUS55473 [CAN6226977.1]
  UROHUM1_LOCUS209161 [CAN6383109.1]
  UROHUM1_LOCUS180576 [CAN6354991.1]
  UROHUM1_LOCUS98594 [CAN6271237.1]
  UROHUM1_LOCUS222081 [CAN6396282.1]
  UROHUM1_LOCUS212784 [CAN6386858.1]
  UROHUM1_LOCUS260229 [CAN6435181.1]
  UROHUM1_LOCUS254425 [CAN6429291.1]
  UROHUM1_LOCUS88967 [CAN6261341.1]
  UROHUM1_LOCUS104614 [CAN6277389.1]
CBM20+CBM20
  UROHUM1_LOCUS140273 (fragment) [CAN6313970.1]
CBM20+CBM20+GH77
  UROHUM1_LOCUS147545 [CAN6321373.1]
  UROHUM1_LOCUS128849 [CAN6302202.1]
  UROHUM1_LOCUS6829 [CAN6169148.1]
  UROHUM1_LOCUS35183 [CAN6206387.1]
  UROHUM1_LOCUS112608 [CAN6285589.1]
  UROHUM1_LOCUS134405 [CAN6307929.1]
CBM22
  UROHUM1_LOCUS172755 [CAN6347065.1]
  UROHUM1_LOCUS154453 [CAN6328464.1]
CBM22+CBM22+CBM22+CBM22+GH10
  UROHUM1_LOCUS51734 [CAN6223186.1]
  UROHUM1_LOCUS26700 [CAN6197680.1]
  UROHUM1_LOCUS3752 [CAN6166031.1]
CBM22+GH10
  UROHUM1_LOCUS262699 [CAN6437691.1]
  UROHUM1_LOCUS232570 [CAN6407071.1]
  UROHUM1_LOCUS239626 [CAN6414279.1]
  UROHUM1_LOCUS252785 [CAN6427637.1]
  UROHUM1_LOCUS131975 (fragment) [CAN6305435.1]
  UROHUM1_LOCUS229076 [CAN6403436.1]
  UROHUM1_LOCUS215191 [CAN6389285.1]
  UROHUM1_LOCUS246555 [CAN6421354.1]
  UROHUM1_LOCUS219782 [CAN6393995.1]
CBM22+GH51
  UROHUM1_LOCUS200800 [CAN6374835.1]
  UROHUM1_LOCUS202911 [CAN6376885.1]
CBM32
  UROHUM1_LOCUS47466 [CAN6218880.1]
  UROHUM1_LOCUS13061 (fragment) [CAN6175466.1]
  UROHUM1_LOCUS5861 [CAN6168167.1]
  UROHUM1_LOCUS34249 [CAN6205440.1]
  UROHUM1_LOCUS40440 [CAN6211687.1]
CBM43
  UROHUM1_LOCUS110598 [CAN6283482.1]
  UROHUM1_LOCUS83255 [CAN6255517.1]
  UROHUM1_LOCUS229872 [CAN6404250.1]
  UROHUM1_LOCUS184564 [CAN6359005.1]
  UROHUM1_LOCUS263589 [CAN6438585.1]
  UROHUM1_LOCUS23995 [CAN6194939.1]
  UROHUM1_LOCUS29722 (fragment) [CAN6200857.1]
  UROHUM1_LOCUS129527 [CAN6302921.1]
  UROHUM1_LOCUS86048 [CAN6258372.1]
  UROHUM1_LOCUS72459 [CAN6244407.1]
  UROHUM1_LOCUS116056 [CAN6289109.1]
  UROHUM1_LOCUS215943 [CAN6390052.1]
  UROHUM1_LOCUS150297 [CAN6324174.1]
  UROHUM1_LOCUS100107 [CAN6272766.1]
  UROHUM1_LOCUS96690 [CAN6269232.1]
  UROHUM1_LOCUS28838 [CAN6199937.1]
  UROHUM1_LOCUS127223 [CAN6300519.1]
  UROHUM1_LOCUS21762 [CAN6185015.1]
  UROHUM1_LOCUS57977 [CAN6229506.1]
  UROHUM1_LOCUS185056 [CAN6359505.1]
  UROHUM1_LOCUS48191 [CAN6219631.1]
  UROHUM1_LOCUS221099 [CAN6395327.1]
  UROHUM1_LOCUS41845 [CAN6213107.1]
  UROHUM1_LOCUS180272 [CAN6354691.1]
  UROHUM1_LOCUS20783 [CAN6183308.1]
  UROHUM1_LOCUS243758 [CAN6418488.1]
  UROHUM1_LOCUS64539 [CAN6236211.1]
  UROHUM1_LOCUS140887 [CAN6314605.1]
  UROHUM1_LOCUS124492 [CAN6297739.1]
  UROHUM1_LOCUS13675 [CAN6176092.1]
  UROHUM1_LOCUS240582 [CAN6415249.1]
  UROHUM1_LOCUS33858 [CAN6205048.1]
  UROHUM1_LOCUS35803 (fragment) [CAN6207014.1]
  UROHUM1_LOCUS167268 [CAN6341421.1]
  UROHUM1_LOCUS23332 (fragment) [CAN6193721.1]
  UROHUM1_LOCUS90353 [CAN6262749.1]
  UROHUM1_LOCUS244655 [CAN6419418.1]
  UROHUM1_LOCUS253716 [CAN6428586.1]
  UROHUM1_LOCUS237519 [CAN6412136.1]
  UROHUM1_LOCUS132772 [CAN6306238.1]
  UROHUM1_LOCUS224305 [CAN6398545.1]
  UROHUM1_LOCUS28620 [CAN6199704.1]
  UROHUM1_LOCUS50977 [CAN6222436.1]
  UROHUM1_LOCUS13908 [CAN6176325.1]
  UROHUM1_LOCUS171952 [CAN6346213.1]
  UROHUM1_LOCUS113758 [CAN6286783.1]
  UROHUM1_LOCUS77940 [CAN6250097.1]
  UROHUM1_LOCUS233702 [CAN6408253.1]
  UROHUM1_LOCUS151004 [CAN6324894.1]
  UROHUM1_LOCUS217092 [CAN6391202.1]
  UROHUM1_LOCUS103259 [CAN6276017.1]
  UROHUM1_LOCUS54733 [CAN6226231.1]
  UROHUM1_LOCUS27883 [CAN6198929.1]
  UROHUM1_LOCUS145862 [CAN6319595.1]
  UROHUM1_LOCUS162646 [CAN6336698.1]
  UROHUM1_LOCUS36341 [CAN6207563.1]
  UROHUM1_LOCUS104123 [CAN6276892.1]
  UROHUM1_LOCUS233445 [CAN6408001.1]
  UROHUM1_LOCUS41192 [CAN6212445.1]
  UROHUM1_LOCUS111453 [CAN6284340.1]
  UROHUM1_LOCUS145031 (fragment) [CAN6318760.1]
  UROHUM1_LOCUS148691 [CAN6322558.1]
  UROHUM1_LOCUS157813 [CAN6331864.1]
  UROHUM1_LOCUS903 (fragment) [CAN6163168.1]
  UROHUM1_LOCUS250639 [CAN6425458.1]
  UROHUM1_LOCUS257676 [CAN6432587.1]
  UROHUM1_LOCUS250540 [CAN6425357.1]
  UROHUM1_LOCUS153180 [CAN6327143.1]
  UROHUM1_LOCUS140772 [CAN6314482.1]
  UROHUM1_LOCUS60124 [CAN6231725.1]
  UROHUM1_LOCUS40985 [CAN6212238.1]
  UROHUM1_LOCUS47346 [CAN6218749.1]
  UROHUM1_LOCUS44662 (fragment) [CAN6216021.1]
  UROHUM1_LOCUS69060 [CAN6240849.1]
  UROHUM1_LOCUS142042 [CAN6315768.1]
  UROHUM1_LOCUS163053 [CAN6337108.1]
  UROHUM1_LOCUS175711 [CAN6350087.1]
  UROHUM1_LOCUS5715 [CAN6168009.1]
  UROHUM1_LOCUS63681 [CAN6235351.1]
  UROHUM1_LOCUS158377 [CAN6332435.1]
  UROHUM1_LOCUS217180 [CAN6391292.1]
  UROHUM1_LOCUS226216 [CAN6400540.1]
  UROHUM1_LOCUS176106 [CAN6350488.1]
  UROHUM1_LOCUS148213 [CAN6322080.1]
  UROHUM1_LOCUS57011 [CAN6228524.1]
  UROHUM1_LOCUS6623 [CAN6168933.1]
  UROHUM1_LOCUS119446 (fragment) [CAN6292565.1]
  UROHUM1_LOCUS166976 (fragment) [CAN6341113.1]
  UROHUM1_LOCUS220658 (fragment) [CAN6394881.1]
  UROHUM1_LOCUS76944 [CAN6249047.1]
  UROHUM1_LOCUS8568 (fragment) [CAN6170897.1]
  UROHUM1_LOCUS21532 (fragment) [CAN6184333.1]
  UROHUM1_LOCUS179799 (fragment) [CAN6354207.1]
  UROHUM1_LOCUS10796 (fragment) [CAN6173155.1]
  UROHUM1_LOCUS53984 [CAN6225458.1]
  UROHUM1_LOCUS93490 (fragment) [CAN6265936.1]
  UROHUM1_LOCUS141490 (fragment) [CAN6315217.1]
  UROHUM1_LOCUS213604 (fragment) [CAN6387664.1]
  UROHUM1_LOCUS34997 [CAN6206200.1]
  UROHUM1_LOCUS48059 (fragment) [CAN6219495.1]
  UROHUM1_LOCUS107892 [CAN6280712.1]
  UROHUM1_LOCUS153649 (fragment) [CAN6327632.1]
  UROHUM1_LOCUS113275 [CAN6286298.1]
  UROHUM1_LOCUS108481 (fragment) [CAN6281327.1]
  UROHUM1_LOCUS40054 [CAN6211301.1]
  UROHUM1_LOCUS7441 (fragment) [CAN6169774.1]
  UROHUM1_LOCUS211295 [CAN6385327.1]
  UROHUM1_LOCUS240177 [CAN6414832.1]
  UROHUM1_LOCUS258064 [CAN6432987.1]
  UROHUM1_LOCUS91325 [CAN6263743.1]
  UROHUM1_LOCUS256869 [CAN6431773.1]
  UROHUM1_LOCUS247566 [CAN6422368.1]
  UROHUM1_LOCUS45310 [CAN6216674.1]
  UROHUM1_LOCUS130083 [CAN6303500.1]
  UROHUM1_LOCUS123952 [CAN6297180.1]
  UROHUM1_LOCUS253460 [CAN6428321.1]
  UROHUM1_LOCUS54491 [CAN6225976.1]
  UROHUM1_LOCUS84229 [CAN6256529.1]
  UROHUM1_LOCUS135077 [CAN6308639.1]
  UROHUM1_LOCUS171494 [CAN6345731.1]
  UROHUM1_LOCUS6389 [CAN6168698.1]
  UROHUM1_LOCUS66472 [CAN6238192.1]
  UROHUM1_LOCUS243848 [CAN6418585.1]
  UROHUM1_LOCUS259282 [CAN6434247.1]
  UROHUM1_LOCUS224213 [CAN6398444.1]
  UROHUM1_LOCUS28218 [CAN6199277.1]
  UROHUM1_LOCUS247324 [CAN6422125.1]
  UROHUM1_LOCUS120722 [CAN6293842.1]
  UROHUM1_LOCUS30267 [CAN6201415.1]
  UROHUM1_LOCUS18725 [CAN6181220.1]
  UROHUM1_LOCUS49685 [CAN6221158.1]
  UROHUM1_LOCUS118130 [CAN6291242.1]
  UROHUM1_LOCUS79436 [CAN6251628.1]
  UROHUM1_LOCUS14779 (fragment) [CAN6177216.1]
  UROHUM1_LOCUS225119 [CAN6399389.1]
  UROHUM1_LOCUS12935 [CAN6175336.1]
  UROHUM1_LOCUS38080 [CAN6209308.1]
  UROHUM1_LOCUS256776 [CAN6431680.1]
  UROHUM1_LOCUS251508 [CAN6426344.1]
  UROHUM1_LOCUS25903 [CAN6196866.1]
  UROHUM1_LOCUS49022 (fragment) [CAN6220481.1]
  UROHUM1_LOCUS34793 [CAN6205990.1]
  UROHUM1_LOCUS138709 [CAN6312327.1]
  UROHUM1_LOCUS105830 [CAN6278616.1]
  UROHUM1_LOCUS68109 [CAN6239840.1]
  UROHUM1_LOCUS135701 [CAN6309290.1]
  UROHUM1_LOCUS238298 [CAN6412940.1]
  UROHUM1_LOCUS210702 [CAN6384705.1]
  UROHUM1_LOCUS95742 [CAN6268238.1]
  UROHUM1_LOCUS237414 [CAN6412023.1]
CBM43
  UROHUM1_LOCUS15459 (fragment) [CAN6177924.1]
  UROHUM1_LOCUS1548 (fragment) [CAN6163813.1]
  UROHUM1_LOCUS31842 [CAN6203009.1]
  UROHUM1_LOCUS171955 [CAN6346216.1]
  UROHUM1_LOCUS121577 [CAN6294687.1]
  UROHUM1_LOCUS194603 (fragment) [CAN6368821.1]
CBM43+CBM43
  UROHUM1_LOCUS5992 (fragment) [CAN6168301.1]
CBM45
  UROHUM1_LOCUS99886 [CAN6272543.1]
  UROHUM1_LOCUS72248 (fragment) [CAN6244194.1]
  UROHUM1_LOCUS99887 (fragment) [CAN6272544.1]
  UROHUM1_LOCUS86245 (fragment) [CAN6258565.1]
  UROHUM1_LOCUS59922 (fragment) [CAN6231516.1]
  UROHUM1_LOCUS86244 (fragment) [CAN6258564.1]
CBM45+CBM45
  UROHUM1_LOCUS30429 [CAN6201578.1]
  UROHUM1_LOCUS15681 [CAN6178148.1]
  UROHUM1_LOCUS175069 [CAN6349432.1]
  UROHUM1_LOCUS7640 [CAN6169980.1]
  UROHUM1_LOCUS1744 [CAN6164009.1]
  UROHUM1_LOCUS161979 [CAN6336026.1]
  UROHUM1_LOCUS24248 [CAN6195187.1]
  UROHUM1_LOCUS49877 [CAN6221352.1]
  UROHUM1_LOCUS66305 [CAN6238024.1]
  UROHUM1_LOCUS93295 [CAN6265746.1]
  UROHUM1_LOCUS105665 [CAN6278450.1]
  UROHUM1_LOCUS36518 [CAN6207744.1]
  UROHUM1_LOCUS45545 [CAN6216909.1]
CBM45+CBM45+GH13
  UROHUM1_LOCUS250943 [CAN6425770.1]
  UROHUM1_LOCUS217446 [CAN6391558.1]
  UROHUM1_LOCUS237849 [CAN6412486.1]
  UROHUM1_LOCUS231611 [CAN6406077.1]
  UROHUM1_LOCUS257141 [CAN6432047.1]
  UROHUM1_LOCUS210132 [CAN6384118.1]
  UROHUM1_LOCUS224609 [CAN6398867.1]
  UROHUM1_LOCUS244153 [CAN6418906.1]
CBM48
  UROHUM1_LOCUS146430 [CAN6320187.1]
  UROHUM1_LOCUS158520 [CAN6332577.1]
  UROHUM1_LOCUS172100 [CAN6346368.1]
  UROHUM1_LOCUS134879 [CAN6308425.1]
  UROHUM1_LOCUS107698 [CAN6280508.1]
  UROHUM1_LOCUS140631 [CAN6314337.1]
  UROHUM1_LOCUS123762 [CAN6296981.1]
  UROHUM1_LOCUS22133 [CAN6186167.1]
  UROHUM1_LOCUS185199 [CAN6359652.1]
  UROHUM1_LOCUS108986 [CAN6281866.1]
  UROHUM1_LOCUS151488 [CAN6325388.1]
  UROHUM1_LOCUS113012 [CAN6286024.1]
  UROHUM1_LOCUS148032 [CAN6321892.1]
  UROHUM1_LOCUS167428 [CAN6341580.1]
  UROHUM1_LOCUS212606 [CAN6386677.1]
  UROHUM1_LOCUS71059 [CAN6242983.1]
  UROHUM1_LOCUS89797 [CAN6262184.1]
  UROHUM1_LOCUS130550 [CAN6303985.1]
  UROHUM1_LOCUS129336 [CAN6302719.1]
  UROHUM1_LOCUS147951 [CAN6321809.1]
  UROHUM1_LOCUS12258 [CAN6174651.1]
  UROHUM1_LOCUS76352 [CAN6248439.1]
  UROHUM1_LOCUS143479 [CAN6317214.1]
  UROHUM1_LOCUS176225 [CAN6350610.1]
  UROHUM1_LOCUS17921 (fragment) [CAN6180435.1]
  UROHUM1_LOCUS127782 [CAN6301098.1]
  UROHUM1_LOCUS116552 [CAN6289620.1]
  UROHUM1_LOCUS136219 [CAN6309801.1]
  UROHUM1_LOCUS104732 [CAN6277505.1]
  UROHUM1_LOCUS139320 [CAN6312984.1]
  UROHUM1_LOCUS63209 [CAN6234873.1]
  UROHUM1_LOCUS70064 [CAN6241919.1]
  UROHUM1_LOCUS65367 [CAN6237065.1]
  UROHUM1_LOCUS122165 [CAN6295298.1]
  UROHUM1_LOCUS35314 [CAN6206519.1]
  UROHUM1_LOCUS149108 [CAN6322979.1]
  UROHUM1_LOCUS142520 [CAN6316242.1]
  UROHUM1_LOCUS82689 [CAN6254930.1]
  UROHUM1_LOCUS6975 [CAN6169300.1]
  UROHUM1_LOCUS153798 [CAN6327786.1]
  UROHUM1_LOCUS163174 [CAN6337228.1]
  UROHUM1_LOCUS41510 [CAN6212767.1]
  UROHUM1_LOCUS123671 [CAN6296874.1]
  UROHUM1_LOCUS260399 [CAN6435350.1]
  UROHUM1_LOCUS254571 [CAN6429440.1]
  UROHUM1_LOCUS48544 [CAN6219999.1]
  UROHUM1_LOCUS113096 [CAN6286116.1]
  UROHUM1_LOCUS56445 [CAN6227946.1]
  UROHUM1_LOCUS29210 [CAN6200337.1]
  UROHUM1_LOCUS75209 (fragment) [CAN6247257.1]
  UROHUM1_LOCUS222261 [CAN6396453.1]
  UROHUM1_LOCUS118956 [CAN6292082.1]
  UROHUM1_LOCUS147093 (fragment) [CAN6320899.1]
  UROHUM1_LOCUS235214 [CAN6409768.1]
  UROHUM1_LOCUS58700 [CAN6230250.1]
  UROHUM1_LOCUS134799 [CAN6308343.1]
  UROHUM1_LOCUS124961 [CAN6298224.1]
  UROHUM1_LOCUS133332 [CAN6306828.1]
  UROHUM1_LOCUS140698 [CAN6314404.1]
  UROHUM1_LOCUS129253 [CAN6302626.1]
  UROHUM1_LOCUS195218 (fragment) [CAN6369438.1]
  UROHUM1_LOCUS180420 [CAN6354836.1]
  UROHUM1_LOCUS241498 [CAN6416164.1]
  UROHUM1_LOCUS14289 [CAN6176713.1]
  UROHUM1_LOCUS97744 [CAN6270359.1]
  UROHUM1_LOCUS62409 [CAN6234077.1]
  UROHUM1_LOCUS117932 [CAN6291023.1]
  UROHUM1_LOCUS117867 [CAN6290958.1]
  UROHUM1_LOCUS227192 [CAN6401513.1]
  UROHUM1_LOCUS59475 (fragment) [CAN6231047.1]
  UROHUM1_LOCUS92113 [CAN6264555.1]
  UROHUM1_LOCUS114170 [CAN6287209.1]
CBM48+GH13
  UROHUM1_LOCUS261308 (fragment) [CAN6436266.1]
  UROHUM1_LOCUS180875 [CAN6355295.1]
  UROHUM1_LOCUS20094 [CAN6182610.1]
  UROHUM1_LOCUS5013 (fragment) [CAN6167297.1]
  UROHUM1_LOCUS102836 [CAN6275587.1]
  UROHUM1_LOCUS79560 [CAN6251756.1]
  UROHUM1_LOCUS218613 [CAN6392754.1]
  UROHUM1_LOCUS39757 [CAN6211000.1]
  UROHUM1_LOCUS53311 [CAN6224772.1]
  UROHUM1_LOCUS105929 [CAN6278714.1]
  UROHUM1_LOCUS85931 [CAN6258251.1]
  UROHUM1_LOCUS227962 [CAN6402286.1]
  UROHUM1_LOCUS98295 [CAN6270929.1]
  UROHUM1_LOCUS214112 [CAN6388179.1]
  UROHUM1_LOCUS62664 [CAN6234327.1]
  UROHUM1_LOCUS255260 [CAN6430144.1]
  UROHUM1_LOCUS185779 [CAN6360234.1]
  UROHUM1_LOCUS46636 [CAN6218020.1]
  UROHUM1_LOCUS76401 [CAN6248490.1]
  UROHUM1_LOCUS72580 [CAN6244531.1]
  UROHUM1_LOCUS25308 [CAN6196273.1]
  UROHUM1_LOCUS163645 [CAN6337702.1]
  UROHUM1_LOCUS7631 (fragment) [CAN6169967.1]
  UROHUM1_LOCUS236187 [CAN6410751.1]
  UROHUM1_LOCUS93618 [CAN6266070.1]
  UROHUM1_LOCUS89844 [CAN6262234.1]
  UROHUM1_LOCUS22831 [CAN6192387.1]
  UROHUM1_LOCUS19133 [CAN6181627.1]
  UROHUM1_LOCUS100228 [CAN6272893.1]
  UROHUM1_LOCUS45507 [CAN6216872.1]
  UROHUM1_LOCUS242179 [CAN6416850.1]
  UROHUM1_LOCUS204172 (fragment) [CAN6378137.1]
  UROHUM1_LOCUS49867 [CAN6221337.1]
  UROHUM1_LOCUS97698 [CAN6270308.1]
  UROHUM1_LOCUS11315 [CAN6173679.1]
  UROHUM1_LOCUS35410 [CAN6206617.1]
  UROHUM1_LOCUS56489 [CAN6227992.1]
  UROHUM1_LOCUS70626 [CAN6242504.1]
  UROHUM1_LOCUS60306 [CAN6231902.1]
  UROHUM1_LOCUS52343 [CAN6223801.1]
  UROHUM1_LOCUS82040 [CAN6254282.1]
  UROHUM1_LOCUS159135 (fragment) [CAN6333198.1]
  UROHUM1_LOCUS249307 [CAN6424091.1]
  UROHUM1_LOCUS82740 [CAN6254987.1]
  UROHUM1_LOCUS44206 [CAN6215555.1]
  UROHUM1_LOCUS373 [CAN6162630.1]
  UROHUM1_LOCUS66575 [CAN6238294.1]
  UROHUM1_LOCUS33561 [CAN6204748.1]
  UROHUM1_LOCUS29315 [CAN6200447.1]
  UROHUM1_LOCUS70019 [CAN6241872.1]
  UROHUM1_LOCUS1733 (fragment) [CAN6163997.1]
  UROHUM1_LOCUS176726 [CAN6351122.1]
  UROHUM1_LOCUS75667 [CAN6247744.1]
  UROHUM1_LOCUS63248 [CAN6234912.1]
  UROHUM1_LOCUS167984 [CAN6342137.1]
CBM49
  UROHUM1_LOCUS220476 [CAN6394696.1]
CBM50
  UROHUM1_LOCUS122770 [CAN6295921.1]
  UROHUM1_LOCUS95548 [CAN6268036.1]
  UROHUM1_LOCUS339 [CAN6162593.1]
  UROHUM1_LOCUS125745 [CAN6299028.1]
  UROHUM1_LOCUS65703 (fragment) [CAN6237408.1]
  UROHUM1_LOCUS111364 (fragment) [CAN6284255.1]
  UROHUM1_LOCUS217064 [CAN6391174.1]
  UROHUM1_LOCUS81562 [CAN6253772.1]
  UROHUM1_LOCUS11343 [CAN6173707.1]
  UROHUM1_LOCUS117851 [CAN6290942.1]
  UROHUM1_LOCUS231159 [CAN6405591.1]
  UROHUM1_LOCUS231163 [CAN6405595.1]
  UROHUM1_LOCUS107585 [CAN6280390.1]
  UROHUM1_LOCUS138612 [CAN6312231.1]
  UROHUM1_LOCUS131343 [CAN6304798.1]
  UROHUM1_LOCUS231164 [CAN6405596.1]
  UROHUM1_LOCUS127144 (fragment) [CAN6300438.1]
  UROHUM1_LOCUS62277 [CAN6233941.1]
  UROHUM1_LOCUS123652 [CAN6296854.1]
  UROHUM1_LOCUS147930 [CAN6321790.1]
  UROHUM1_LOCUS217066 [CAN6391176.1]
  UROHUM1_LOCUS211730 [CAN6385776.1]
  UROHUM1_LOCUS231162 [CAN6405594.1]
  UROHUM1_LOCUS102158 [CAN6274916.1]
  UROHUM1_LOCUS231160 [CAN6405592.1]
  UROHUM1_LOCUS256749 [CAN6431652.1]
  UROHUM1_LOCUS209646 [CAN6383606.1]
  UROHUM1_LOCUS59123 (fragment) [CAN6230679.1]
  UROHUM1_LOCUS144334 [CAN6318077.1]
  UROHUM1_LOCUS29287 [CAN6200418.1]
  UROHUM1_LOCUS114874 [CAN6287922.1]
  UROHUM1_LOCUS140617 [CAN6314323.1]
  UROHUM1_LOCUS217065 [CAN6391175.1]
  UROHUM1_LOCUS85258 (fragment) [CAN6257578.1]
  UROHUM1_LOCUS112993 [CAN6286004.1]
  UROHUM1_LOCUS134781 [CAN6308327.1]
  UROHUM1_LOCUS22865 [CAN6192495.1]
  UROHUM1_LOCUS128372 [CAN6301705.1]
  UROHUM1_LOCUS209647 [CAN6383607.1]
  UROHUM1_LOCUS105053 (fragment) [CAN6277827.1]
  UROHUM1_LOCUS237385 [CAN6411994.1]
  UROHUM1_LOCUS149816 [CAN6323696.1]
  UROHUM1_LOCUS224182 [CAN6398411.1]
  UROHUM1_LOCUS143312 [CAN6317049.1]
  UROHUM1_LOCUS243730 [CAN6418460.1]
  UROHUM1_LOCUS209648 [CAN6383608.1]
  UROHUM1_LOCUS19165 [CAN6181663.1]
  UROHUM1_LOCUS71465 (fragment) [CAN6243400.1]
  UROHUM1_LOCUS137127 [CAN6310719.1]
  UROHUM1_LOCUS121491 (fragment) [CAN6294604.1]
  UROHUM1_LOCUS88868 [CAN6261236.1]
  UROHUM1_LOCUS237384 [CAN6411993.1]
  UROHUM1_LOCUS209645 [CAN6383605.1]
  UROHUM1_LOCUS120053 [CAN6293172.1]
  UROHUM1_LOCUS109805 [CAN6282698.1]
  UROHUM1_LOCUS250508 [CAN6425326.1]
  UROHUM1_LOCUS237386 [CAN6411995.1]
  UROHUM1_LOCUS209649 [CAN6383609.1]
  UROHUM1_LOCUS245095 [CAN6419862.1]
  UROHUM1_LOCUS7665 (fragment) [CAN6170009.1]
  UROHUM1_LOCUS99121 (fragment) [CAN6271768.1]
  UROHUM1_LOCUS250509 [CAN6425327.1]
  UROHUM1_LOCUS129237 [CAN6302608.1]
  UROHUM1_LOCUS124221 [CAN6297458.1]
  UROHUM1_LOCUS145777 (fragment) [CAN6319510.1]
  UROHUM1_LOCUS237383 [CAN6411992.1]
  UROHUM1_LOCUS147050 [CAN6320851.1]
  UROHUM1_LOCUS112141 [CAN6285096.1]
  UROHUM1_LOCUS44171 [CAN6215520.1]
  UROHUM1_LOCUS258604 [CAN6433555.1]
  UROHUM1_LOCUS256748 [CAN6431651.1]
  UROHUM1_LOCUS35378 [CAN6206583.1]
  UROHUM1_LOCUS52372 [CAN6223833.1]
  UROHUM1_LOCUS92518 (fragment) [CAN6264961.1]
  UROHUM1_LOCUS225593 [CAN6399884.1]
  UROHUM1_LOCUS74839 (fragment) [CAN6246877.1]
  UROHUM1_LOCUS224180 [CAN6398409.1]
CBM50+CBM50
  UROHUM1_LOCUS140451 [CAN6314153.1]
  UROHUM1_LOCUS53877 [CAN6225343.1]
  UROHUM1_LOCUS117083 [CAN6290157.1]
  UROHUM1_LOCUS134600 [CAN6308139.1]
  UROHUM1_LOCUS129045 [CAN6302411.1]
  UROHUM1_LOCUS117686 [CAN6290776.1]
  UROHUM1_LOCUS47223 [CAN6218619.1]
  UROHUM1_LOCUS20675 [CAN6183195.1]
  UROHUM1_LOCUS123454 [CAN6296644.1]
  UROHUM1_LOCUS5598 [CAN6167888.1]
  UROHUM1_LOCUS33950 [CAN6205142.1]
  UROHUM1_LOCUS40137 [CAN6211383.1]
  UROHUM1_LOCUS112795 [CAN6285791.1]
  UROHUM1_LOCUS27767 [CAN6198800.1]
  UROHUM1_LOCUS12819 [CAN6175222.1]
  UROHUM1_LOCUS139849 [CAN6313529.1]
  UROHUM1_LOCUS133932 [CAN6307447.1]
CBM53
  UROHUM1_LOCUS226596 (fragment) [CAN6400915.1]
  UROHUM1_LOCUS247911 (fragment) [CAN6422720.1]
CBM53+CBM53
  UROHUM1_LOCUS78051 (fragment) [CAN6250209.1]
  UROHUM1_LOCUS213187 (fragment) [CAN6387253.1]
CBM53+CBM53+CBM53+GT5
  UROHUM1_LOCUS104213 [CAN6276983.1]
  UROHUM1_LOCUS58083 [CAN6229614.1]
  UROHUM1_LOCUS234450 [CAN6409012.1]
  UROHUM1_LOCUS247909 [CAN6422718.1]
  UROHUM1_LOCUS96795 [CAN6269343.1]
  UROHUM1_LOCUS254037 [CAN6428904.1]
  UROHUM1_LOCUS69165 [CAN6240957.1]
  UROHUM1_LOCUS221541 [CAN6395771.1]
  UROHUM1_LOCUS259701 (fragment) [CAN6434658.1]
  UROHUM1_LOCUS221542 (fragment) [CAN6395772.1]
  UROHUM1_LOCUS91432 [CAN6263856.1]
  UROHUM1_LOCUS213186 [CAN6387252.1]
  UROHUM1_LOCUS64625 [CAN6236298.1]
  UROHUM1_LOCUS259699 [CAN6434656.1]
  UROHUM1_LOCUS240946 [CAN6415605.1]